# Arginine and proline metabolism - Ornithobacterium rhinotracheale DSM 15997
KEGG pathway orh00330
Organism: Ornithobacterium rhinotracheale DSM 15997 (Prokaryotes > Bacteria > Bacteroidota > Ornithobacterium)
Derived from the reference map by orthology, which does not show that the pathway is active here.
Class: Metabolism > Amino acid metabolism

Proline degradation, proline => glutamate (module M00970, complete in this genome):
1) L-Proline => (S)-1-Pyrroline-5-carboxylate. L-Proline + Quinone <=> (S)-1-Pyrroline-5-carboxylate + Hydroquinone (R01253, EC 1.5.5.2). Catalysed by proline dehydrogenase: Ornrh_2210.
2) (S)-1-Pyrroline-5-carboxylate <=> L-Glutamate 5-semialdehyde. L-Glutamate 5-semialdehyde <=> (S)-1-Pyrroline-5-carboxylate + H2O (R03314). Non-enzymatic.
3) L-Glutamate 5-semialdehyde => L-Glutamate. L-Glutamate 5-semialdehyde + NADP+ + H2O <=> L-Glutamate + NADPH + H+ (R13148, EC 1.2.1.88). Catalysed by 1-pyrroline-5-carboxylate dehydrogenase: Ornrh_0358.

Polyamine biosynthesis, arginine => agmatine => putrescine => spermidine (module M00133, partly present):
1) L-Arginine => Agmatine. L-Arginine <=> Agmatine + CO2 (R00566, EC 4.1.1.19). Catalysed by arginine decarboxylase: Ornrh_1882.
2) Agmatine => Putrescine. Agmatine + H2O <=> Putrescine + Urea (R01157, EC 3.5.3.11). Catalysed by agmatinase: Ornrh_0038.
3) New starting compound: S-Adenosyl-L-methionine => S-Adenosylmethioninamine. Reaction R00178. No gene is listed for this step.
4) S-Adenosylmethioninamine + Putrescine => Spermidine. Reaction R01920. No gene is listed for this step.

Further reactions:
L-Ornithine <=> L-Glutamate 5-semialdehyde. L-Ornithine + 2-Oxoglutarate <=> L-Glutamate 5-semialdehyde + L-Glutamate (R00667, EC 2.6.1.13). Catalysed by ornithine--oxo-acid transaminase: Ornrh_1358.
Creatinine => N-Methylhydantoin. Creatinine + H2O <=> N-Methylhydantoin + Ammonia (R02922, EC 3.5.4.21). Catalysed by cytosine/creatinine deaminase: Ornrh_0199.
L-Glutamate 5-semialdehyde => L-Glutamate. L-Glutamate 5-semialdehyde + NAD+ + H2O <=> L-Glutamate + NADH + H+ (R00245, EC 1.2.1.88). Catalysed by 1-pyrroline-5-carboxylate dehydrogenase: Ornrh_0358.
(S)-1-Pyrroline-5-carboxylate => L-Glutamate. (S)-1-Pyrroline-5-carboxylate + NAD+ + 2 H2O <=> L-Glutamate + NADH + H+ (R00707, EC 1.2.1.88). Catalysed by 1-pyrroline-5-carboxylate dehydrogenase: Ornrh_0358.
L-4-Hydroxyglutamate semialdehyde => L-erythro-4-Hydroxyglutamate. L-erythro-4-Hydroxyglutamate + NADH + H+ <=> L-4-Hydroxyglutamate semialdehyde + NAD+ + H2O (R05051, EC 1.2.1.88). Catalysed by 1-pyrroline-5-carboxylate dehydrogenase: Ornrh_0358.
L-erythro-4-Hydroxyglutamate => (4R)-4-Hydroxy-2-oxoglutarate. L-erythro-4-Hydroxyglutamate + 2-Oxoglutarate <=> (4R)-4-Hydroxy-2-oxoglutarate + L-Glutamate (R05052, EC 2.6.1.1). Catalysed by aspartate aminotransferase: Ornrh_0800, Ornrh_1392.
L-1-Pyrroline-3-hydroxy-5-carboxylate => L-erythro-4-Hydroxyglutamate. L-1-Pyrroline-3-hydroxy-5-carboxylate + NAD+ + 2 H2O <=> L-erythro-4-Hydroxyglutamate + NADH + H+ (R04444, EC 1.2.1.88). Catalysed by 1-pyrroline-5-carboxylate dehydrogenase: Ornrh_0358.
L-1-Pyrroline-3-hydroxy-5-carboxylate => L-erythro-4-Hydroxyglutamate. L-1-Pyrroline-3-hydroxy-5-carboxylate + NADP+ + 2 H2O <=> L-erythro-4-Hydroxyglutamate + NADPH + H+ (R04445, EC 1.2.1.88). Catalysed by 1-pyrroline-5-carboxylate dehydrogenase: Ornrh_0358.
Peptide => L-Proline. Peptide + H2O <=> L-Proline + Peptide (R00135, EC 3.4.11.5). Catalysed by proline iminopeptidase: Ornrh_1852.

Modules complete in this genome:
Proline degradation, proline => glutamate (M00970)
